RNA degradation - Rickettsia japonica
KEGG pathway rja03018
Organism: Rickettsia japonica (Prokaryotes > Bacteria > Alphaproteobacteria > Rickettsia)
Derived from the reference map by orthology, which does not show that the pathway is active here.
Class: Genetic Information Processing > Folding, sorting and degradation

## Genes
  invA (RJP_0250): dinucleoside polyphosphate hydrolase [K08311; EC 3.6.1.-]
  rne (RJP_0272): ribonuclease E [K08300; EC 3.1.26.12]
  pnp (RJP_0506): polyribonucleotide nucleotidyltransferase [K00962; EC 2.7.7.8]
  rho (RJP_0532): transcription termination factor rho [K03628]
  RJP_0477: putative hydrolase of the metallo-beta-lactamase superfamily [K12574; EC 3.1.-.-]
  dnaK (RJP_0191): molecular chaperone dnaK [K04043]
  groEL (RJP_0676): chaperonin groEL [K04077; EC 5.6.1.7]
  pcnB (RJP_0014): poly(A) polymerase [K00970; EC 2.7.7.19]
